Organism: Oryza sativa Japonica Group
Source: MapMan bin assignment (MapMan store resource 541)

Genes assigned to this bin (5):
LOC107277374, LOC4324517, LOC4324520, LOC4324521, LOC4335343

MapMan bin: Lipid metabolism > fatty acid metabolism > endoplasmic reticulum-localized fatty acid elongase (FAE) system > fatty acid elongation complex > 3-hydroxyacyl-CoA dehydratase (HCD)
Identifier: 5.1.6.1.3
Parent bin: Lipid metabolism > fatty acid metabolism > endoplasmic reticulum-localized fatty acid elongase (FAE) system > fatty acid elongation complex
